Polypeptide chain elongation in Desulfobotulus alkaliphilus

Class: Protein biosynthesis. Proteins placed by automatic annotation (unreviewed entries).

Other members. Genes: efp (LZ24_02107, A0A562RQ48)
